L-tryptophan biosynthesis in Leucosporidium creatinivorum

Class: Amino-acid biosynthesis. Proteins placed by automatic annotation (unreviewed entries).

Sub-pathway: L-tryptophan from chorismate
Step 4 of 5: indole-3-glycerol-phosphate synthase (EC 4.1.1.48); phosphoribosylanthranilate isomerase (EC 5.3.1.24); anthranilate synthase (EC 4.1.3.27). Genes: BCR35DRAFT_306471 (A0A1Y2EUU8)
  1-(2-carboxyphenylamino)-1-deoxy-D-ribulose 5-phosphate + H(+) = (1S,2R)-1-C-(indol-3-yl)glycerol 3-phosphate + CO2 + H2O [RHEA:23476]
  N-(5-phospho-beta-D-ribosyl)anthranilate = 1-(2-carboxyphenylamino)-1-deoxy-D-ribulose 5-phosphate [RHEA:21540]
  chorismate + L-glutamine = anthranilate + pyruvate + L-glutamate + H(+) [RHEA:21732]
Step 5 of 5: tryptophan synthase (EC 4.2.1.20). Genes: BCR35DRAFT_308011 (A0A1Y2ECY1)
  (1S,2R)-1-C-(indol-3-yl)glycerol 3-phosphate + L-serine = D-glyceraldehyde 3-phosphate + L-tryptophan + H2O [RHEA:10532]

Not placed at a step:
Other members. Genes: BCR35DRAFT_279760 (A0A1Y2F3G6)
